UDP-alpha-D-glucuronate biosynthesis in Alectoria fallacina

Class: Nucleotide-sugar biosynthesis. Proteins placed by automatic annotation (unreviewed entries).

Sub-pathway: UDP-alpha-D-glucuronate from UDP-alpha-D-glucose
Step 1 of 1: UDP-glucose 6-dehydrogenase (EC 1.1.1.22). Genes: UGD1 (ALECFALPRED_001540, A0A8H3IM88)
  UDP-alpha-D-glucose + 2 NAD(+) + H2O = UDP-alpha-D-glucuronate + 2 NADH + 3 H(+) [RHEA:23596]
